L-methionine biosynthesis via salvage pathway in Sinanaerobacter chloroacetimidivorans

Class: Amino-acid biosynthesis. Proteins placed by automatic annotation (unreviewed entries).

Sub-pathway: L-methionine from S-methyl-5-thio-alpha-D-ribose 1-phosphate
Step 1 of 6: S-methyl-5-thioribose-1-phosphate isomerase (EC 5.3.1.23). Genes: mtnA (KCX82_20210, A0A8J7W6Y3)
  5-(methylsulfanyl)-alpha-D-ribose 1-phosphate = 5-(methylsulfanyl)-D-ribulose 1-phosphate [RHEA:19989]
